Organism: Avicennia marina
Source: MapMan bin assignment (PLAZA 5.0)

Subgroup 1 (17):
MSTRG.26096, MSTRG.21044, MSTRG.24957, MSTRG.17708, MSTRG.10834, MSTRG.15741, MSTRG.2543, MSTRG.6462, MSTRG.18754, MSTRG.19803, MSTRG.26956, MSTRG.23319, MSTRG.26161, MSTRG.821, MSTRG.946, MSTRG.8592, MSTRG.3804

Co-activator (4):
MSTRG.6387, MSTRG.10805, MSTRG.26137, MSTRG.19823

MapMan bin: RNA biosynthesis > transcriptional regulation > bZIP  transcription factor superfamily > TGA transcription factor activity
Identifier: 15.5.4.4
Parent bin: RNA biosynthesis > transcriptional regulation > bZIP  transcription factor superfamily
Child terms with annotated genes: RNA biosynthesis > transcriptional regulation > bZIP  transcription factor superfamily > TGA transcription factor activity > transcription factor (TGA) (17); RNA biosynthesis > transcriptional regulation > bZIP  transcription factor superfamily > TGA transcription factor activity > transcriptional co-activator (BOP) (4)
